superpathway of glyoxylate cycle and fatty acid degradation

Organism: Zea mays Ki3
Source: MaizeGDB_E2P2_Ki3 E2P2 pathway table (computationally predicted pathway/genome database)

Identifier: PWY-561
Pathway class: Generation of Precursor Metabolites and Energy
Sub-pathways: glyoxylate cycle; fatty acid β-oxidation II (peroxisome)
Linked pathways: phosphoenolpyruvate -> gluconeogenesis I
Evidence in the reference record: computational

Summary (from the reference record of this pathway):
General Information: This superpathway links the conversion of fatty acids to carbohydrates. The conversion via glyoxylate cycle has been studied primarily in oil seed plants such as castor bean, peanut, sunflower, oilseed rape and the model plant Arabidopsis thaliana where lipids rather than carbohydrates are the major seed storage reserve. In this process fatty acids are converted to soluble carbohydrates, normally sucrose, which is subsequently translocated from lipid storage cells such as seed endosperm to growing seedlings. In some oilseed plants, such as Arabidopsis, which store lipids mainly in cotyledons of embryo instead of in endosperms, the conversion of lipids to sucrose for translocation is less significant. Some evidence suggests that stored lipids are involved in respiration by filling in the TCA cycle with intermediate products of the glyoxylate cycle [PMID 11173291]. At the onset of seed germination, lipids are broken down to fatty acids in the lipid bodies. The derived fatty acids then enter the glyoxysomes, which are specialized form of peroxisomes only present temporarily during seed germination. Within the glyoxysomes, fatty acids are broken down to Acetyl-CoA through fatty acid β-oxidation II (core pathway). Acetyl-CoA then enters the glyoxylate cycle. The net result of the glyoxylate cycle is the conversion of two molecules of acetyl-CoA to one succinate molecule. Succinate is believed to diffuse out of the glyoxysome and is converted to malate in the mitochondrion by sharing some same reactions of the TCA cycle. In the cytosol, malate is further converted to oxaloacetate and enters the gluconeogenesis pathway to produce glucose and ultimately sucrose.

Reaction steps:
1. fumarate + H2O <=> (S)-malate (EC 4.2.1.2; FUMHYDR-RXN)
   enzyme: fumarate hydratase, encoded by Zm00029ab016660
   follows step 13
[fatty acid β-oxidation II (peroxisome)]
2. a 2,3,4-saturated fatty acid + coenzyme A + ATP => a 2,3,4-saturated fatty acyl CoA + diphosphate + AMP (EC 6.2.1; ACYLCOASYN-RXN)
   no enzyme is linked to this step in the database
3. a 2,3,4-saturated fatty acyl CoA + dioxygen => a (2E)-2-enoyl-CoA + hydrogen peroxide (EC 1.3.3.6; RXN-11026)
   enzyme: acyl-CoA oxidase, encoded by Zm00029ab085100, Zm00029ab127230, Zm00029ab153220, Zm00029ab173060, Zm00029ab175770, Zm00029ab175780, Zm00029ab271220, Zm00029ab295740, Zm00029ab392080, Zm00029ab395880, Zm00029ab441540
4. a (2E)-2-enoyl-CoA + H2O <=> a 2,3,4-saturated (3S)-3-hydroxyacyl-CoA (EC 4.2.1.17; ENOYL-COA-HYDRAT-RXN)
   enzyme: enoyl-CoA hydratase, encoded by Zm00029ab023320, Zm00029ab119380, Zm00029ab119420, Zm00029ab184330, Zm00029ab210720, Zm00029ab246660, Zm00029ab246680, Zm00029ab246690, Zm00029ab259570, Zm00029ab259580, Zm00029ab299700, Zm00029ab333600, Zm00029ab355660, Zm00029ab427570
5. a 2,3,4-saturated (3S)-3-hydroxyacyl-CoA + NAD+ <=> a 2,3,4-saturated 3-oxoacyl-CoA + NADH + H+ (EC 1.1.1.35; OHACYL-COA-DEHYDROG-RXN)
   enzyme: 3-hydroxyacyl-CoA dehydrogenase, encoded by Zm00029ab210720, Zm00029ab246660, Zm00029ab246680, Zm00029ab246690, Zm00029ab299700, Zm00029ab355660, Zm00029ab385480
6. a 2,3,4-saturated 3-oxoacyl-CoA + coenzyme A => a 2,3,4-saturated fatty acyl CoA + acetyl-CoA (EC 2.3.1.16; KETOACYLCOATHIOL-RXN)
   enzyme: acetyl-CoA C-acyltransferase, encoded by Zm00029ab230110, Zm00029ab239380, Zm00029ab246780, Zm00029ab270470
[glyoxylate cycle]
7. acetyl-CoA + H2O + oxaloacetate => citrate + coenzyme A + H+ (EC 2.3.3.3, 2.3.3.16, 2.3.3.1; CITSYN-RXN)
   enzyme: citrate (Re)-synthase, encoded by Zm00029ab213530, Zm00029ab213540, Zm00029ab245770, Zm00029ab248880
   follows step 12
8. citrate <=> cis-aconitate + H2O (EC 4.2.1.3; ACONITATEDEHYDR-RXN)
   no enzyme is linked to this step in the database
9. cis-aconitate + H2O <=> D-threo-isocitrate (EC 4.2.1.3; ACONITATEHYDR-RXN)
   no enzyme is linked to this step in the database
10. D-threo-isocitrate => glyoxylate + succinate (EC 4.1.3.1; ISOCIT-CLEAV-RXN)
   enzyme: isocitrate lyase, encoded by Zm00029ab338630
11. acetyl-CoA + H2O + glyoxylate => H+ + (S)-malate + coenzyme A (EC 2.3.3.9; MALSYN-RXN)
   enzyme: malate synthase, encoded by Zm00029ab080810
12. (S)-malate + NAD+ <=> oxaloacetate + NADH + H+ (EC 1.1.1.37; MALATE-DEH-RXN)
   enzyme: (S)-malate dehydrogenase (NAD(+), oxaloacetate-forming), encoded by Zm00029ab042590, Zm00029ab047480, Zm00029ab060770, Zm00029ab076220, Zm00029ab139020, Zm00029ab163920, Zm00029ab165460, Zm00029ab185890, Zm00029ab229480, Zm00029ab310620, Zm00029ab343650, Zm00029ab359370, Zm00029ab440480
13. an electron-transfer quinone + succinate [in] <=> an electron-transfer quinol + fumarate [in] (EC 1.3.5.1; RXN-14971; location: inner membrane (sensu Gram-negative Bacteria))
   enzyme: succinate dehydrogenase, encoded by Zm00029ab101470, Zm00029ab121210, Zm00029ab179600, Zm00029ab221530, Zm00029ab226650, Zm00029ab228800, Zm00029ab272830, Zm00029ab304910, Zm00029ab310650, Zm00029ab313750, Zm00029ab320830, Zm00029ab352810, Zm00029ab373490, Zm00029ab391100, Zm00029ab436740, Zm00029ab436790
   follows step 10
14. oxaloacetate + ATP <=> CO2 + phosphoenolpyruvate + ADP (EC 4.1.1.49; PEPCARBOXYKIN-RXN)
   enzyme: phosphoenolpyruvate carboxykinase (ATP), encoded by Zm00029ab006880, Zm00029ab011370, Zm00029ab011780, Zm00029ab126710, Zm00029ab177510, Zm00029ab214850, Zm00029ab269890, Zm00029ab377040, Zm00029ab415260, Zm00029ab448800
   follows step 12

Genes (76): Zm00029ab016660, Zm00029ab085100, Zm00029ab127230, Zm00029ab153220, Zm00029ab173060, Zm00029ab175770, Zm00029ab175780, Zm00029ab271220, Zm00029ab295740, Zm00029ab392080, Zm00029ab395880, Zm00029ab441540, Zm00029ab023320, Zm00029ab119380, Zm00029ab119420, Zm00029ab184330, Zm00029ab210720, Zm00029ab246660, Zm00029ab246680, Zm00029ab246690, Zm00029ab259570, Zm00029ab259580, Zm00029ab299700, Zm00029ab333600, Zm00029ab355660, Zm00029ab427570, Zm00029ab385480, Zm00029ab230110, Zm00029ab239380, Zm00029ab246780, Zm00029ab270470, Zm00029ab213530, Zm00029ab213540, Zm00029ab245770, Zm00029ab248880, Zm00029ab338630, Zm00029ab080810, Zm00029ab042590, Zm00029ab047480, Zm00029ab060770, Zm00029ab076220, Zm00029ab139020, Zm00029ab163920, Zm00029ab165460, Zm00029ab185890, Zm00029ab229480, Zm00029ab310620, Zm00029ab343650, Zm00029ab359370, Zm00029ab440480, Zm00029ab101470, Zm00029ab121210, Zm00029ab179600, Zm00029ab221530, Zm00029ab226650, Zm00029ab228800, Zm00029ab272830, Zm00029ab304910, Zm00029ab310650, Zm00029ab313750, Zm00029ab320830, Zm00029ab352810, Zm00029ab373490, Zm00029ab391100, Zm00029ab436740, Zm00029ab436790, Zm00029ab006880, Zm00029ab011370, Zm00029ab011780, Zm00029ab126710, Zm00029ab177510, Zm00029ab214850, Zm00029ab269890, Zm00029ab377040, Zm00029ab415260, Zm00029ab448800
